EMBL GEMs Streptomyces cattleya NRRL 8057 DSM 46488: Histidine metabolism
Organism: Streptomyces cattleya NRRL 8057 DSM 46488
16 reactions and 18 genes.
The model file names no subsystems; reactions are grouped by the subsystem or pathway that their identifiers have in BiGG, VMH, KEGG or MetaCyc, so a group may be only a fragment of its pathway.

reaction | equation | compartment | EC | gene rule | PMID
ALLTAHr: Allantoate amidinohydrolase  reversible | Allantoate + H2O <-> (-)-Ureidoglycolate + Urea | cytosol | 3.5.3.4 | WP_014142834.1 or WP_014145492.1 | -
PRPPS: Phosphoribosylpyrophosphate synthetase | ATP + Alpha-D-Ribose 5-phosphate <-> AMP + H+ + 5-Phospho-alpha-D-ribose 1-diphosphate | cytosol | 2.7.6.1 | WP_014142880.1 | -
ATPPRT: ATP phosphoribosyltransferase | ATP + 5-Phospho-alpha-D-ribose 1-diphosphate -> Diphosphate + 1-(5-Phosphoribosyl)-ATP | cytosol | 2.4.2.17 | WP_014146078.1 | -
PRATPP: Phosphoribosyl-ATP pyrophosphatase | H2O + 1-(5-Phosphoribosyl)-ATP -> H+ + Diphosphate + 1-(5-Phosphoribosyl)-AMP | cytosol | 3.6.1.31 | WP_014146077.1 | -
PRAMPC: Phosphoribosyl-AMP cyclohydrolase | H2O + 1-(5-Phosphoribosyl)-AMP -> 1-(5-Phosphoribosyl)-5-[(5-phosphoribosylamino)methylideneamino]imidazole-4-carboxamide | cytosol | 3.5.4.19 | WP_014141923.1 | -
PRMICI: 1-(5-phosphoribosyl)-5-[(5-phosphoribosylamino)methylideneamino)imidazole-4-carboxamide isomerase | 1-(5-Phosphoribosyl)-5-[(5-phosphoribosylamino)methylideneamino]imidazole-4-carboxamide <-> 5-[(5-phospho-1-deoxyribulos-1-ylamino)methylideneamino]-1-(5-phosphoribosyl)imidazole-4-carboxamide | cytosol | 5.3.1.16 | WP_014141927.1 | -
IG3PS: Imidazole-glycerol-3-phosphate synthase | L-Glutamine + 5-[(5-phospho-1-deoxyribulos-1-ylamino)methylideneamino]-1-(5-phosphoribosyl)imidazole-4-carboxamide -> 5-Amino-1-(5-Phospho-D-ribosyl)imidazole-4-carboxamide + D-erythro-1-(Imidazol-4-yl)glycerol 3-phosphate + L-Glutamate + H+ | cytosol | 4.1.3.- | WP_014141925.1 | -
IGPDH: Imidazoleglycerol-phosphate dehydratase | D-erythro-1-(Imidazol-4-yl)glycerol 3-phosphate -> H2O + 3-(Imidazol-4-yl)-2-oxopropyl phosphate | cytosol | 4.2.1.19 | WP_014141930.1 | -
HSTPT: Histidinol-phosphate transaminase | L-Glutamate + 3-(Imidazol-4-yl)-2-oxopropyl phosphate -> 2-Oxoglutarate + L-Histidinol phosphate | cytosol | 2.6.1.9 | WP_014141814.1 or WP_014141931.1 or WP_014143920.1 | -
HISTP: Histidinol-phosphatase | H2O + L-Histidinol phosphate -> L-Histidinol + Phosphate | cytosol | 3.1.3.15 | WP_014151306.1 | -
HISTD: Histidinol dehydrogenase | H2O + L-Histidinol + 2 Nicotinamide adenine dinucleotide -> 3 H+ + L-Histidine + 2 Nicotinamide adenine dinucleotide - reduced | cytosol | 1.1.1.23 | WP_014141932.1 | -
HISDr: Histidase r | L-Histidine -> Ammonium + Urocanate | cytosol | 4.3.1.3 | WP_041824844.1 | -
URCN: Urocanase | H2O + Urocanate -> 4-Imidazolone-5-propanoate | cytosol | 4.2.1.49 | WP_014142835.1 | -
IZPN: Imidazolonepropionase | H2O + 4-Imidazolone-5-propanoate -> H+ + N-Formimidoyl-L-glutamate | cytosol | 3.5.2.7 | WP_014142832.1 | -
FORGLUIH | 2 H+ + H2O + N-Formimidoyl-L-glutamate -> Ammonia + N-Formyl-L-glutamate | cytosol | 3.5.3.13 | WP_014142833.1 | -
NFORGLUAH: N-Formyl-L-glutamate amidohydrolase | H2O + N-Formyl-L-glutamate -> Formate + L-Glutamate + 2 H+ | cytosol | 3.5.1.68 | - | -

Genes: WP_014142834.1, WP_014145492.1, WP_014146078.1, WP_014142833.1, WP_041824844.1, WP_014141932.1, WP_014151306.1, WP_014141814.1, WP_014141931.1, WP_014143920.1, WP_014141925.1, WP_014141930.1, WP_014142832.1, WP_014141923.1, WP_014146077.1, WP_014141927.1, WP_014142880.1, WP_014142835.1